N-acetylmuramate degradation in Rahnella sikkimica

Class: Amino-sugar metabolism. Proteins placed by automatic annotation (unreviewed entries).

Member: N-acetylmuramic acid 6-phosphate etherase (EC 4.2.1.126). Genes: murQ (BV494_12195, A0A2L1URT8)
  N-acetyl-D-muramate 6-phosphate + H2O = N-acetyl-D-glucosamine 6-phosphate + (R)-lactate [RHEA:26410]
